# Pyruvate metabolism - Roseimaritima multifibrata
KEGG pathway rml00620
Organism: Roseimaritima multifibrata (Prokaryotes > Bacteria > Planctomycetota > Roseimaritima)
The steps and any description are KEGG's general ones. This genome's genes are matched to them by orthology.
Class: Metabolism > Carbohydrate metabolism

Pyruvate oxidation, pyruvate => acetyl-CoA (module M00307, complete in this genome)
Step 1: Pyruvate + Thiamin diphosphate => 2-(alpha-Hydroxyethyl)thiamine diphosphate. Pyruvate + Thiamin diphosphate <=> 2-(alpha-Hydroxyethyl)thiamine diphosphate + CO2 (R00014, EC 1.2.4.1). Catalysed by pyruvate dehydrogenase E1 component: aceE_1 (FF011L_04370), aceE_2 (FF011L_11030).
Step 2: 2-(alpha-Hydroxyethyl)thiamine diphosphate + Enzyme N6-(lipoyl)lysine <=> [Dihydrolipoyllysine-residue acetyltransferase] S-acetyldihydrolipoyllysine + Thiamin diphosphate (R03270, EC 1.2.4.1). Catalysed by pyruvate dehydrogenase E1 component: aceE_1, aceE_2.
Step 3: [Dihydrolipoyllysine-residue acetyltransferase] S-acetyldihydrolipoyllysine <=> Acetyl-CoA + Enzyme N6-(dihydrolipoyl)lysine. Acetyl-CoA + Enzyme N6-(dihydrolipoyl)lysine <=> CoA + [Dihydrolipoyllysine-residue acetyltransferase] S-acetyldihydrolipoyllysine (R02569, EC 2.3.1.12). Catalysed by pyruvate dehydrogenase E2 component (dihydrolipoyllysine-residue acetyltransferase): pdhC (FF011L_11040).
  Alternative to steps 1-3: Pyruvate => Acetyl-CoA. Pyruvate + CoA + NAD+ <=> Acetyl-CoA + CO2 + NADH + H+ (R00209, EC 1.2.1.104). Catalysed by pyruvate dehydrogenase E1 component: aceE_1, aceE_2; dihydrolipoyl dehydrogenase: lpdA (FF011L_36060), lpd (FF011L_52670); pyruvate dehydrogenase E2 component (dihydrolipoyllysine-residue acetyltransferase): pdhC. Alternatively: 2 Reduced ferredoxin + Acetyl-CoA + CO2 + 2 H+ <=> 2 Oxidized ferredoxin + Pyruvate + CoA (R01196, EC 1.2.7.11). Catalysed by 2-oxoglutarate/2-oxoacid ferredoxin oxidoreductase subunit alpha: korA (FF011L_42090); 2-oxoglutarate/2-oxoacid ferredoxin oxidoreductase subunit beta: korB (FF011L_42100).
Step 4: Enzyme N6-(dihydrolipoyl)lysine <=> Enzyme N6-(lipoyl)lysine. Enzyme N6-(dihydrolipoyl)lysine + NAD+ <=> Enzyme N6-(lipoyl)lysine + NADH + H+ (R07618, EC 1.8.1.4). Catalysed by dihydrolipoyl dehydrogenase: lpdA, lpd.

Phosphate acetyltransferase-acetate kinase pathway, acetyl-CoA => acetate (module M00579, complete in this genome)
Step 1: Acetyl-CoA <=> Acetyl phosphate. Acetyl-CoA + Orthophosphate <=> CoA + Acetyl phosphate (R00230, EC 2.3.1.8). Catalysed by putative phosphotransacetylase: pduL (FF011L_15590).
Step 2: Acetyl phosphate <=> Acetate. ATP + Acetate <=> ADP + Acetyl phosphate (R00315, EC 2.7.2.1). Catalysed by acetate kinase: ackA_1 (FF011L_15560), ackA_2 (FF011L_27480).

CAM (Crassulacean acid metabolism), dark (module M00168, complete in this genome)
Step 1: Phosphoenolpyruvate + CO2 => Oxaloacetate. Orthophosphate + Oxaloacetate <=> H2O + Phosphoenolpyruvate + CO2 (R00345, EC 4.1.1.31). Catalysed by phosphoenolpyruvate carboxylase: ppc (FF011L_02470).
Step 2: Oxaloacetate <=> (S)-Malate. (S)-Malate + NAD+ <=> Oxaloacetate + NADH + H+ (R00342, EC 1.1.1.37). Catalysed by malate dehydrogenase: mdh_2 (FF011L_40230).

Further reactions
  Pyruvate <=> Phosphoenolpyruvate. ATP + Pyruvate + Orthophosphate <=> AMP + Phosphoenolpyruvate + Diphosphate (R00206, EC 2.7.9.1). Catalysed by pyruvate, orthophosphate dikinase: ppdK (FF011L_26240).
  Phosphoenolpyruvate => Pyruvate. ATP + Pyruvate <=> ADP + Phosphoenolpyruvate (R00200, EC 2.7.1.40). Catalysed by pyruvate kinase: pyk (FF011L_45930).
  Acetyl phosphate => Acetate. Acetyl phosphate + H2O <=> Acetate + Orthophosphate (R00317, EC 3.6.1.7). Catalysed by acylphosphatase: acyP (FF011L_36790).
  Acetate <=> Acetyl adenylate. ATP + Acetate <=> Diphosphate + Acetyl adenylate (R00316, EC 6.2.1.1). Catalysed by acetyl-CoA synthetase: acs_2 (FF011L_50360), acsA (FF011L_21950).
  Acetyl adenylate <=> Acetyl-CoA. Acetyl adenylate + CoA <=> AMP + Acetyl-CoA (R00236, EC 6.2.1.1). Catalysed by acetyl-CoA synthetase: acs_2, acsA.
  Acetyl-CoA => Acetoacetyl-CoA. 2 Acetyl-CoA <=> CoA + Acetoacetyl-CoA (R00238, EC 2.3.1.16, 2.3.1.9). Catalysed by acetyl-CoA C-acetyltransferase: thlA_1 (FF011L_41280), thlA_2 (FF011L_50370).
  (S)-Malate <=> Pyruvate. (S)-Malate + NAD+ <=> Pyruvate + CO2 + NADH + H+ (R00214, EC 1.1.1.38). Catalysed by malate dehydrogenase (oxaloacetate-decarboxylating): FF011L_35670.
  Pyruvate => Oxaloacetate. ATP + Pyruvate + HCO3- <=> ADP + Orthophosphate + Oxaloacetate (R00344, EC 6.4.1.1). Catalysed by pyruvate carboxylase: cfiB (FF011L_43710).
  Acetyl-CoA => Malonyl-CoA. ATP + Acetyl-CoA + HCO3- <=> ADP + Orthophosphate + Malonyl-CoA (R00742, EC 6.4.1.2). Catalysed by acetyl-CoA carboxylase, biotin carboxylase subunit: accC (FF011L_22870); acetyl-CoA carboxylase carboxyl transferase subunit alpha: accA (FF011L_46090); acetyl-CoA carboxylase carboxyl transferase subunit beta: accD (FF011L_19770); acetyl-CoA carboxylase biotin carboxyl carrier protein: accB (FF011L_22880).
  Acetyl-CoA => alpha-Isopropylmalate. alpha-Isopropylmalate + CoA <=> Acetyl-CoA + 3-Methyl-2-oxobutanoic acid + H2O (R01213, EC 2.3.3.13). Catalysed by 2-isopropylmalate synthase: leuA_2 (FF011L_49540), leuA_1 (FF011L_10260).
  (R)-Lactate <=> Pyruvate. (R)-Lactate + NAD+ <=> Pyruvate + NADH + H+ (R00704, EC 1.1.1.28). Catalysed by D-lactate dehydrogenase: ldhA (FF011L_27510).
  Oxaloacetate <=> Phosphoenolpyruvate. ATP + Oxaloacetate <=> ADP + Phosphoenolpyruvate + CO2 (R00341, EC 4.1.1.49). Catalysed by phosphoenolpyruvate carboxykinase (ATP): pckA (FF011L_18850).
  Phosphoenolpyruvate => Pyruvate. Nucleoside triphosphate + Pyruvate <=> NDP + Phosphoenolpyruvate (R02320, EC 2.7.1.40). Catalysed by pyruvate kinase: pyk.
  Oxaloacetate <=> Phosphoenolpyruvate. Diphosphate + Oxaloacetate <=> Orthophosphate + Phosphoenolpyruvate + CO2 (R00346, EC 4.1.1.38). Catalysed by phosphoenolpyruvate carboxykinase (diphosphate): FF011L_44340.
  (S)-Malate <=> Fumarate. (S)-Malate <=> Fumarate + H2O (R01082, EC 4.2.1.2). Catalysed by fumarate hydratase, class II: fumC (FF011L_43890).
  (S)-Lactate <=> Pyruvate. (S)-Lactate + NAD+ <=> Pyruvate + NADH + H+ (R00703, EC 1.1.1.27). Catalysed by L-lactate dehydrogenase: ldh2 (FF011L_15490).
  Ethanol <=> Acetaldehyde. Ethanol + NADP+ <=> Acetaldehyde + NADPH + H+ (R00746, EC 1.1.1.2). Catalysed by alcohol/geraniol dehydrogenase (NADP+): ahr (FF011L_22650).
  Acetaldehyde <=> Acetate. Acetaldehyde + NAD+ + H2O <=> Acetate + NADH + H+ (R00710, EC 1.2.1.3). Catalysed by aldehyde dehydrogenase (NAD+): feaB (FF011L_37840), puuC (FF011L_42840).
  (R)-S-Lactoylglutathione => (R)-Lactate. (R)-S-Lactoylglutathione + H2O <=> Glutathione + (R)-Lactate (R01736, EC 3.1.2.6). Catalysed by hydroxyacylglutathione hydrolase: pksB (FF011L_45520), blh (FF011L_33300), gloB_2 (FF011L_51920).

Compounds on the reference map, across all species
Pyruvate; Acetyl-CoA; Acetate; Oxaloacetate; Succinate; Formate; Thiamin diphosphate; Phosphoenolpyruvate; Malonyl-CoA; Acetaldehyde; Fumarate; (S)-Malate; (S)-Lactate; Acetyl phosphate; (R)-Lactate; Acetoacetyl-CoA; (S)-Lactaldehyde; Ethanol; Methylglyoxal; (R)-Lactaldehyde; (R)-2-Hydroxybutane-1,2,4-tricarboxylate; (R)-2-Ethylmalate; alpha-Isopropylmalate; Acetylenedicarboxylate; (R)-S-Lactoylglutathione; 2-Hydroxyethylenedicarboxylate; 2-(alpha-Hydroxyethyl)thiamine diphosphate; Acetyl adenylate; 2-Propylmalate; Enzyme N6-(lipoyl)lysine; Enzyme N6-(dihydrolipoyl)lysine; [Dihydrolipoyllysine-residue acetyltransferase] S-acetyldihydrolipoyllysine

Modules complete in this genome
  Phosphate acetyltransferase-acetate kinase pathway, acetyl-CoA => acetate (M00579)
  CAM (Crassulacean acid metabolism), dark (M00168)
  Pyruvate oxidation, pyruvate => acetyl-CoA (M00307)

Related pathways
  Glycolysis / Gluconeogenesis; Citrate cycle (TCA cycle); Fatty acid biosynthesis; Alanine, aspartate and glutamate metabolism; Glycine, serine and threonine metabolism; Valine, leucine and isoleucine biosynthesis; Lysine biosynthesis; Glyoxylate and dicarboxylate metabolism; Propanoate metabolism; Butanoate metabolism; Nicotinate and nicotinamide metabolism
